Organism: Corynebacterium variabile. Proteins placed by automatic annotation (unreviewed entries).

Other members. Genes: lspA (CVAR292_00615, A0A0X8XV03)

Pathway: lipoprotein biosynthesis (signal peptide cleavage) (protein modification) in Corynebacterium variabile.
